Riboflavin biosynthesis in Aliidiomarina soli

Class: Cofactor biosynthesis. Proteins placed by automatic annotation (unreviewed entries).

Sub-pathway: 2-hydroxy-3-oxobutyl phosphate from D-ribulose 5-phosphate
Step 1 of 1: 3,4-dihydroxy-2-butanone-4-phosphate synthase (EC 4.1.99.12). Genes: ribB (CWE14_06995, A0A432WGW2)
  D-ribulose 5-phosphate = (2S)-2-hydroxy-3-oxobutyl phosphate + formate + H(+) [RHEA:18457]

Sub-pathway: 5-amino-6-(D-ribitylamino)uracil from GTP
Step 1 of 4: GTP cyclohydrolase II (EC 3.5.4.25). Genes: ribA (CWE14_14220, A0A432WCF9)
  GTP + 4 H2O = 2,5-diamino-6-hydroxy-4-(5-phosphoribosylamino)-pyrimidine + formate + 2 phosphate + 3 H(+) [RHEA:23704]
Step 2 of 4: diaminohydroxyphosphoribosylaminopyrimidine deaminase (EC 3.5.4.26); 5-amino-6-(5-phosphoribosylamino)uracil reductase (EC 1.1.1.193). Genes: ribD (CWE14_06990, A0A432WI09)
  2,5-diamino-6-hydroxy-4-(5-phosphoribosylamino)-pyrimidine + H2O + H(+) = 5-amino-6-(5-phospho-D-ribosylamino)uracil + NH4(+) [RHEA:21868]
  5-amino-6-(5-phospho-D-ribitylamino)uracil + NADP(+) = 5-amino-6-(5-phospho-D-ribosylamino)uracil + NADPH + H(+) [RHEA:17845]

Sub-pathway: riboflavin from 2-hydroxy-3-oxobutyl phosphate and 5-amino-6-(D-ribitylamino)uracil
Step 1 of 2: 6,7-dimethyl-8-ribityllumazine synthase (EC 2.5.1.78). Genes: ribH (CWE14_11970, A0A432WEB9)
  (2S)-2-hydroxy-3-oxobutyl phosphate + 5-amino-6-(D-ribitylamino)uracil = 6,7-dimethyl-8-(1-D-ribityl)lumazine + phosphate + 2 H2O + H(+) [RHEA:26152]
